Base excision repair - Vallitalea guaymasensis
KEGG pathway vgu03410
Organism: Vallitalea guaymasensis (Prokaryotes > Bacteria > Clostridia > Vallitalea)
The steps and any description are KEGG's general ones. This genome's genes are matched to them by orthology.
Class: Genetic Information Processing > Replication and repair

[Genes]
* HYG85_01100: hypothetical protein [K03660; EC 3.2.2.-, 4.2.99.18]
* nth (HYG85_12420): endonuclease III [K10773; EC 3.2.2.-, 4.2.99.18]
* HYG85_21215: uracil-DNA glycosylase [K03648; EC 3.2.2.27]
* HYG85_04400: DNA-3-methyladenine glycosylase [K03652; EC 3.2.2.21]
* HYG85_02525: endonuclease VIII [K10563; EC 3.2.2.23, 4.2.99.18]
* HYG85_10160: uracil-DNA glycosylase [K21929; EC 3.2.2.27]
* xth (HYG85_13880): exodeoxyribonuclease III [K01142; EC 3.1.11.2]
* HYG85_14895: deoxyribonuclease IV [K01151; EC 3.1.21.2]
* polA (HYG85_23135): DNA polymerase I [K02335; EC 2.7.7.7]
* recJ (HYG85_20615): single-stranded-DNA-specific exonuclease RecJ [K07462; EC 3.1.-.-]
* ligA (HYG85_00360): NAD-dependent DNA ligase LigA [K01972; EC 6.5.1.2]
